Pathway: Glycine, serine and threonine metabolism - Pedobacter terrestris AW1-32
KEGG pathway peda00260
Organism: Pedobacter terrestris AW1-32
Genes are placed on KEGG's reference pathway by orthology. The organism may not use every step.
Only part of this genome's gene assignments is listed here.
Class: Metabolism > Amino acid metabolism

Serine is derived from 3-phospho-D-glycerate, an intermediate of glycolysis, and glycine is derived from serine. Threonine is an essential amino acid, which animals cannot synthesize. In bacteria and plants, threonine is derived from aspartate.

## Glycine cleavage system (module M00621, partly present)
1. Glycine + Lipoylprotein => [Protein]-S8-aminomethyldihydrolipoyllysine + CO2. Reaction R03425.
2. [Protein]-S8-aminomethyldihydrolipoyllysine + Tetrahydrofolate <=> Dihydrolipoylprotein + 5,10-Methylenetetrahydrofolate + Ammonia (R04125, EC 2.1.2.10). Catalysed by glycine cleavage system T protein (aminomethyltransferase): gcvT (ACJVDH_17800).
3. Dihydrolipoylprotein => Lipoylprotein. Dihydrolipoylprotein + NAD+ <=> Lipoylprotein + NADH + H+ (R03815, EC 1.8.1.4). Catalysed by dihydrolipoyl dehydrogenase: lpdA (ACJVDH_12285), lpdA (ACJVDH_17625).
4. From the substrate of step 2: Glycine + Tetrahydrofolate => Ammonia + 5,10-Methylenetetrahydrofolate. Glycine + Tetrahydrofolate + NAD+ <=> 5,10-Methylenetetrahydrofolate + Ammonia + CO2 + NADH + H+ (R01221, EC 1.4.1.27). Catalysed by dihydrolipoyl dehydrogenase: lpdA; glycine cleavage system T protein (aminomethyltransferase): gcvT.

## Further reactions
- L-Aspartate => 4-Phospho-L-aspartate. ATP + L-Aspartate <=> ADP + 4-Phospho-L-aspartate (R00480, EC 2.7.2.4). Catalysed by bifunctional aspartokinase / homoserine dehydrogenase 1: thrA (ACJVDH_01520).
- L-Aspartate 4-semialdehyde <=> L-Homoserine. L-Homoserine + NAD+ <=> L-Aspartate 4-semialdehyde + NADH + H+ (R01773, EC 1.1.1.3). Catalysed by bifunctional aspartokinase / homoserine dehydrogenase 1: thrA.
- L-Aspartate 4-semialdehyde <=> L-Homoserine. L-Homoserine + NADP+ <=> L-Aspartate 4-semialdehyde + NADPH + H+ (R01775, EC 1.1.1.3). Catalysed by bifunctional aspartokinase / homoserine dehydrogenase 1: thrA.
- L-Serine => Pyruvate. L-Serine <=> Pyruvate + Ammonia (R00220, EC 4.3.1.19). Catalysed by threonine dehydratase: ilvA (ACJVDH_03010).
- 3-Phosphonooxypyruvate <=> O-Phospho-L-serine. O-Phospho-L-serine + 2-Oxoglutarate <=> 3-Phosphonooxypyruvate + L-Glutamate (R04173, EC 2.6.1.52). Catalysed by phosphoserine aminotransferase: serC (ACJVDH_08670).
- L-Threonine => 2-Oxobutanoate. L-Threonine <=> 2-Oxobutanoate + Ammonia (R00996, EC 4.3.1.19). Catalysed by threonine dehydratase: ilvA.
- 2-Phospho-D-glycerate <=> 3-Phospho-D-glycerate (R01518, EC 5.4.2.11). Catalysed by 2,3-bisphosphoglycerate-dependent phosphoglycerate mutase: gpmA (ACJVDH_16405).
